Organism: Candidatus Nitrosopumilus koreensis AR1. Proteins placed by automatic annotation (unreviewed entries).

Sub-pathway: NAD(+) from deamido-NAD(+) (ammonia route)
Step 1 of 1: NAD(+) synthase (EC 6.3.1.5). Genes: nadE (NKOR_05470, K0B7R7)
  deamido-NAD(+) + NH4(+) + ATP = AMP + diphosphate + NAD(+) + H(+) [RHEA:21188]

Sub-pathway: NAD(+) from nicotinamide D-ribonucleotide
Step 1 of 1: nicotinamide-nucleotide adenylyltransferase (EC 2.7.7.1). Genes: NKOR_05435 (K0B4B0)
  beta-nicotinamide D-ribonucleotide + ATP + H(+) = diphosphate + NAD(+) [RHEA:21360]

Sub-pathway: iminoaspartate from L-aspartate (dehydrogenase route)
Step 1 of 1: aspartate dehydrogenase (EC 1.4.1.21). Genes: nadX (NKOR_07040, K0B844)
  L-aspartate + NADP(+) + H2O = oxaloacetate + NH4(+) + NADPH + H(+) [RHEA:11784]
  L-aspartate + NAD(+) + H2O = oxaloacetate + NH4(+) + NADH + H(+) [RHEA:11788]

Sub-pathway: nicotinate D-ribonucleotide from quinolinate
Step 1 of 1: nicotinate-nucleotide diphosphorylase (carboxylating) (EC 2.4.2.19). Genes: NKOR_07015 (K0B6Z9)
  nicotinate beta-D-ribonucleotide + CO2 + diphosphate = quinolinate + 5-phospho-alpha-D-ribose 1-diphosphate + 2 H(+) [RHEA:12733]

Pathway: NAD(+) biosynthesis (cofactor biosynthesis) in Candidatus Nitrosopumilus koreensis AR1.
